MapMan bin: Lipid metabolism > fatty acid biosynthesis > plastidial fatty acid synthase (ptFAS) system > termination of fatty acid chains > oleoyl-ACP thioesterase (FATA)
Species: Tarenaya hassleriana
Database: MapMan bin assignment (PLAZA 5.0)
Identifier: 5.1.4.7.1
Parent bin: Lipid metabolism > fatty acid biosynthesis > plastidial fatty acid synthase (ptFAS) system > termination of fatty acid chains

Genes assigned to this bin (2):
- THA.LOC104804622
- THA.LOC104821653
